A KEGG organism pathway
Organism: Sphingorhabdus lacus (Prokaryotes > Bacteria > Alphaproteobacteria > Sphingorhabdus)
Genes are placed on KEGG's reference pathway by orthology. The organism may not use every step.
Only part of this genome's gene assignments is listed here.

Reaction sequence 1:
Step 1: D-Fructose 6-phosphate => D-Glucosamine 6-phosphate. L-Glutamine + D-Fructose 6-phosphate <=> L-Glutamate + D-Glucosamine 6-phosphate (R00768, EC 2.6.1.16). Catalysed by glutamine---fructose-6-phosphate transaminase (isomerizing): glmS (EUU25_15895).
Step 2: D-Glucosamine 6-phosphate <=> alpha-D-Glucosamine 1-phosphate. alpha-D-Glucosamine 1-phosphate <=> D-Glucosamine 6-phosphate (R02060, EC 5.4.2.10). Catalysed by phosphoglucosamine mutase: EUU25_04590.
Step 3: alpha-D-Glucosamine 1-phosphate => N-Acetyl-alpha-D-glucosamine 1-phosphate. Acetyl-CoA + alpha-D-Glucosamine 1-phosphate <=> CoA + N-Acetyl-alpha-D-glucosamine 1-phosphate (R05332, EC 2.3.1.157). Catalysed by bifunctional UDP-N-acetylglucosamine pyrophosphorylase / glucosamine-1-phosphate N-acetyltransferase: glmU (EUU25_15870).
Step 4: N-Acetyl-alpha-D-glucosamine 1-phosphate => UDP-N-acetyl-alpha-D-glucosamine. UTP + N-Acetyl-alpha-D-glucosamine 1-phosphate <=> Diphosphate + UDP-N-acetyl-alpha-D-glucosamine (R00416, EC 2.7.7.23). Catalysed by bifunctional UDP-N-acetylglucosamine pyrophosphorylase / glucosamine-1-phosphate N-acetyltransferase: glmU.
Step 5: UDP-N-acetyl-alpha-D-glucosamine => UDP-N-acetyl-3-(1-carboxyvinyl)-D-glucosamine. Phosphoenolpyruvate + UDP-N-acetyl-alpha-D-glucosamine <=> UDP-N-acetyl-3-(1-carboxyvinyl)-D-glucosamine + Orthophosphate (R00660, EC 2.5.1.7). Catalysed by UDP-N-acetylglucosamine 1-carboxyvinyltransferase: murA (EUU25_09655).
Step 6: UDP-N-acetyl-3-(1-carboxyvinyl)-D-glucosamine => UDP-N-acetylmuramate. UDP-N-acetylmuramate + NAD+ <=> UDP-N-acetyl-3-(1-carboxyvinyl)-D-glucosamine + NADH + H+ (R03191, EC 1.3.1.98). Catalysed by UDP-N-acetylmuramate dehydrogenase: murB (EUU25_06655). Alternatively: UDP-N-acetylmuramate + NADP+ <=> UDP-N-acetyl-3-(1-carboxyvinyl)-D-glucosamine + NADPH + H+ (R03192, EC 1.3.1.98). Catalysed by UDP-N-acetylmuramate dehydrogenase: murB.

Reaction sequence 2:
Step 1: D-Fructose 6-phosphate <=> D-Mannose 6-phosphate. D-Mannose 6-phosphate <=> D-Fructose 6-phosphate (R00772, EC 5.3.1.8). Catalysed by mannose-1-phosphate guanylyltransferase / mannose-6-phosphate isomerase: EUU25_04655.
Step 2: D-Mannose 6-phosphate <=> D-Mannose 1-phosphate (R01818, EC 5.4.2.8). Catalysed by phosphomannomutase: EUU25_12355.
Step 3: D-Mannose 1-phosphate <=> GDP-mannose. GTP + D-Mannose 1-phosphate <=> Diphosphate + GDP-mannose (R00885, EC 2.7.7.13). Catalysed by mannose-1-phosphate guanylyltransferase / mannose-6-phosphate isomerase: EUU25_04655.

Reaction sequence 3:
Step 1: alpha-D-Galactose => alpha-D-Galactose 1-phosphate. ATP + alpha-D-Galactose <=> ADP + alpha-D-Galactose 1-phosphate (R01092, EC 2.7.1.6). Catalysed by galactokinase: EUU25_14395.
Step 2: alpha-D-Galactose 1-phosphate <=> UDP-alpha-D-galactose. UDP-glucose + alpha-D-Galactose 1-phosphate <=> D-Glucose 1-phosphate + UDP-alpha-D-galactose (R00955, EC 2.7.7.12). Catalysed by UDPglucose--hexose-1-phosphate uridylyltransferase: EUU25_14400.

Reaction sequence 4:
Step 1: UDP-glucose => UDP-glucuronate. UDP-glucose + H2O + 2 NAD+ <=> UDP-glucuronate + 2 NADH + 2 H+ (R00286, EC 1.1.1.22). Catalysed by UDPglucose 6-dehydrogenase: EUU25_13530.
Step 2: UDP-glucuronate <=> UDP-D-galacturonate (R01385, EC 5.1.3.6). Catalysed by UDP-glucuronate 4-epimerase: EUU25_12325.

Reaction sequence 5 (genes listed for only part of it):
Step 1: alpha-D-Glucose => alpha-D-Glucose 6-phosphate. ATP + alpha-D-Glucose <=> ADP + alpha-D-Glucose 6-phosphate (R01786, EC 2.7.1.2). Catalysed by glucokinase: glk (EUU25_02560).
Step 2: alpha-D-Glucose 6-phosphate <=> D-Glucose 1-phosphate. Reaction R00959.
Step 3: D-Glucose 1-phosphate <=> UDP-glucose. UTP + D-Glucose 1-phosphate <=> Diphosphate + UDP-glucose (R00289, EC 2.7.7.9). Catalysed by UTP--glucose-1-phosphate uridylyltransferase: galU (EUU25_01865).

Reaction sequence 6 (genes listed for only part of it):
Step 1: 1,6-Anhydro-N-acetyl-beta-muramate => N-Acetylmuramic acid 6-phosphate. Reaction R12755.
Step 2: N-Acetylmuramic acid 6-phosphate => N-Acetylmuramate. Reaction R11785.
Step 3: N-Acetylmuramate => N-Acetylmuramic acid alpha-1-phosphate. N-Acetylmuramate + ATP <=> N-Acetylmuramic acid alpha-1-phosphate + ADP (R11024, EC 2.7.1.221). Catalysed by N-acetylmuramate 1-kinase: EUU25_05135.
Step 4: N-Acetylmuramic acid alpha-1-phosphate => UDP-N-acetylmuramate. N-Acetylmuramic acid alpha-1-phosphate + UTP <=> UDP-N-acetylmuramate + Diphosphate (R11025, EC 2.7.7.99). Catalysed by N-acetyl-alpha-D-muramate 1-phosphate uridylyltransferase: EUU25_05130.

Further reactions:
- UDP-glucose <=> UDP-alpha-D-galactose (R00291, EC 5.1.3.2). Catalysed by UDP-glucose 4-epimerase: galE (EUU25_07940).
- UDP-N-acetyl-alpha-D-glucosamine <=> UDP-N-acetyl-D-mannosamine (R00420, EC 5.1.3.14). Catalysed by UDP-N-acetylglucosamine 2-epimerase (non-hydrolysing): EUU25_06565, EUU25_12245.
- N-Acetyl-D-glucosamine => N-Acetyl-alpha-D-glucosamine 1-phosphate. N-Acetyl-D-glucosamine + ATP <=> N-Acetyl-alpha-D-glucosamine 1-phosphate + ADP (R08968, EC 2.7.1.162, 2.7.1.-). Catalysed by N-acetylmuramate 1-kinase: EUU25_05135.
- Chitobiose => N-Acetyl-D-glucosamine. Chitobiose + H2O <=> 2 N-Acetyl-D-glucosamine (R00022, EC 3.2.1.52). Catalysed by beta-N-acetylhexosaminidase: EUU25_06770.
- alpha-D-Glucose 6-phosphate <=> beta-D-Fructose 6-phosphate (R02740, EC 5.3.1.9). Catalysed by glucose-6-phosphate isomerase: EUU25_04005.
- alpha-D-Glucose 6-phosphate <=> D-Fructose 6-phosphate (R13199, EC 5.3.1.9). Catalysed by glucose-6-phosphate isomerase: EUU25_04005.
- D-Glucose 1-phosphate => dTDP-glucose. dTTP + D-Glucose 1-phosphate <=> Diphosphate + dTDP-glucose (R02328, EC 2.7.7.24). Catalysed by glucose-1-phosphate thymidylyltransferase: rfbA (EUU25_16165).
- 1,4-beta-D-Xylan => D-Xylose. D-Xylose + 1,4-beta-D-Xylan <=> 1,4-beta-D-Xylan + H2O (R01433, EC 3.2.1.37). Catalysed by xylan 1,4-beta-xylosidase: EUU25_16395.
- D-Mannose => D-Mannose 6-phosphate. Protein N(pi)-phospho-L-histidine + D-Mannose <=> Protein histidine + D-Mannose 6-phosphate (R02630, EC 2.7.1.191). Catalysed by mannose PTS system EIIA component: EUU25_05665.
- D-Fructose => D-Fructose 6-phosphate. ATP + D-Fructose <=> ADP + D-Fructose 6-phosphate (R00760, EC 2.7.1.4). Catalysed by fructokinase: EUU25_12860.

This pathway is Amino sugar and nucleotide sugar metabolism - Sphingorhabdus lacus.
KEGG pathway slaa00520
Class: Metabolism > Glycan biosynthesis and metabolism

Modules complete in this genome:
- UDP-Gal biosynthesis, Gal => UDP-Gal (M00554)
- UDP-GlcNAc biosynthesis, prokaryotes, Fru-6P => UDP-GlcNAc (M00909)
- UDP-MurNAc biosynthesis, Fru-6P => UDP-MurNAc (M00995)
- UDP-GlcA/GalA biosynthesis, UDP-Glc => UDP-GlcA => UDP-GalA (M00999)
- GDP-Man biosynthesis, Fru-6P => GDP-Man (M01000)
